Styrene degradation - Luteibacter anthropi
KEGG pathway lanh00643
Organism: Luteibacter anthropi (Prokaryotes > Bacteria > other Gammaproteobacteria > Luteibacter)
Projected from a reference pathway through KEGG orthologs, so not all of it need apply to this organism.
Class: Metabolism > Xenobiotics biodegradation and metabolism

Reactions
Homogentisate => 4-Maleylacetoacetate. Homogentisate + Oxygen <=> 4-Maleylacetoacetate (R02519, EC 1.13.11.5). Catalysed by homogentisate 1,2-dioxygenase: hmgA (KR767_03065).
4-Maleylacetoacetate <=> 4-Fumarylacetoacetate (R03181, EC 5.2.1.2). Catalysed by maleylacetoacetate isomerase: maiA (KR767_02985).
4-Fumarylacetoacetate => Fumarate + Acetoacetate. Acetoacetate + Fumarate <=> 4-Fumarylacetoacetate + H2O (R01364, EC 3.7.1.2). Catalysed by fumarylacetoacetate (FAA) hydrolase: KR767_03060.
Acrylamide => Acrylic acid. Acrylic acid + Ammonia <=> Acrylamide + H2O (R05551, EC 3.5.1.4). Catalysed by amidase: KR767_14980.
2-Phenylacetamide => Phenylacetic acid. 2-Phenylacetamide + H2O <=> Phenylacetic acid + Ammonia (R02540, EC 3.5.1.4). Catalysed by amidase: KR767_14980.
